Organism: Manihot esculenta
Source: MapMan bin assignment (MapMan store resource 540)

Genes assigned to this bin (1):
- manes.15g070400

MapMan bin: Lipid metabolism > lipid-A biosynthesis > tetra-acyl-disaccharide kinase (LpxK)
Identifier: 5.6.5
Parent bin: Lipid metabolism > lipid-A biosynthesis
